Biosynthesis of type II polyketide backbone - Streptomyces subrutilus
KEGG pathway ssub01056
Organism: Streptomyces subrutilus (Prokaryotes > Bacteria > Actinomycetota > Streptomyces)
Genes are placed on KEGG's reference pathway by orthology. The organism may not use every step.
Class: Metabolism > Metabolism of terpenoids and polyketides

Reactions
* 7,9,12-Octaketide intermediate 1 => 7,9,12-Octaketide intermediate 2. 7,9,12-Octaketide intermediate 1 + NADPH + H+ <=> 7,9,12-Octaketide intermediate 2 + NADP+ (R09262, EC 1.1.1.-). Catalysed by ketoreductase: CP968_00645.
* 7,9,12-Octaketide intermediate 2 => 7,9,12-Octaketide intermediate 3. 7,9,12-Octaketide intermediate 2 <=> 7,9,12-Octaketide intermediate 3 + 2 H2O (R09265, EC 4.2.1.-). Catalysed by aromatase: CP968_00685.
* 18-Carbamoyl-3,5,7,9,11,13,15,17-octaoxooctadecanoyl-[acp] => C-9 Reduced nonaketamide. 18-Carbamoyl-3,5,7,9,11,13,15,17-octaoxooctadecanoyl-[acp] + NADPH + H+ <=> C-9 Reduced nonaketamide + NADP+ (R06642, EC 1.1.1.-). Catalysed by ketoreductase: CP968_00645.
* 7,9,12-Decaketide intermediate 1 => 7,9,12-Decaketide intermediate 2. 7,9,12-Decaketide intermediate 1 + NADPH + H+ <=> 7,9,12-Decaketide intermediate 2 + NADP+ (R09263, EC 1.1.1.-). Catalysed by ketoreductase: CP968_00645.
* Links 7,9,12-Decaketide intermediate 4 and 7,9,12-Decaketide intermediate 5. 7,9,12-Decaketide intermediate 4 + NADPH + H+ <=> 7,9,12-Decaketide intermediate 5 + NADP+ (R09264, EC 1.1.1.-). Catalysed by ketoreductase: CP968_00645.
